Organism: Sorghum bicolor
Source: MapMan bin assignment (PLAZA 5.0)

Subgroup 1 (1):
- LOC8076531 (DNA-(apurinic or apyrimidinic site) lyase)

Subgroup 2 (1):
LOC8070906

Subgroup 3 (1):
LOC8055254

MapMan bin: DNA damage response > base excision repair (BER) > apurinic/apyrimidinic (AP) endonuclease activities
Identifier: 14.5.10
Parent bin: DNA damage response > base excision repair (BER)
Child terms with annotated genes: DNA damage response > base excision repair (BER) > apurinic/apyrimidinic (AP) endonuclease activities > AP-endonuclease (APE1) (1); DNA damage response > base excision repair (BER) > apurinic/apyrimidinic (AP) endonuclease activities > AP-endonuclease (APE2) (1); DNA damage response > base excision repair (BER) > apurinic/apyrimidinic (AP) endonuclease activities > AP-endonuclease (ARP) (1)
